RNA biosynthesis > transcriptional regulation > B3  transcription factor superfamily
Coffea canephora, MapMan bin assignment (PLAZA 5.0)

Identifier: 15.5.5
Parent bin: RNA biosynthesis > transcriptional regulation
Child terms with annotated genes: RNA biosynthesis > transcriptional regulation > B3  transcription factor superfamily > transcription factor (ARF) (19); RNA biosynthesis > transcriptional regulation > B3  transcription factor superfamily > transcription factor (REM) (18); RNA biosynthesis > transcriptional regulation > B3  transcription factor superfamily > transcription factor (RAV/NGATHA) (4); RNA biosynthesis > transcriptional regulation > B3  transcription factor superfamily > transcription factor (LAV-VAL) (3); RNA biosynthesis > transcriptional regulation > B3  transcription factor superfamily > transcription factor (LAV-ABI3) (2)

RNA biosynthesis > transcriptional regulation > B3  transcription factor superfamily > transcription factor (ARF) (19):
Cc02_g23580, Cc01_g11410, Cc00_g00210, Cc10_g01900, Cc03_g11270, Cc06_g12540, Cc03_g13510, Cc02_g23570, Cc08_g16330, Cc09_g08740, Cc00_g12260, Cc02_g11300, Cc07_g12410, Cc02_g14070, Cc05_g00510, Cc01_g11020, Cc02_g39520, Cc06_g03950, Cc03_g12730

RNA biosynthesis > transcriptional regulation > B3  transcription factor superfamily > transcription factor (REM) (18):
Cc00_g00220 Cc00_g02950 Cc01_g15440 Cc02_g18670 Cc02_g18680 Cc05_g09340 Cc05_g09350 Cc07_g05470 Cc07_g05930 Cc07_g12880 Cc07_g20140 Cc08_g05820 Cc08_g06160 Cc08_g08270 Cc08_g09050 Cc10_g03670 Cc10_g03680 Cc10_g04280

RNA biosynthesis > transcriptional regulation > B3  transcription factor superfamily > transcription factor (RAV/NGATHA) (4):
Cc06_g06260 Cc06_g21760 Cc08_g17040 Cc11_g10560

RNA biosynthesis > transcriptional regulation > B3  transcription factor superfamily > transcription factor (LAV-VAL) (3):
Cc01_g15330, Cc02_g12530, Cc06_g00410

RNA biosynthesis > transcriptional regulation > B3  transcription factor superfamily > transcription factor (LAV-ABI3) (2):
Cc01_g17380, Cc07_g01190
